Thiamine diphosphate biosynthesis in Bombyx mandarina

Class: Cofactor biosynthesis. Proteins placed by automatic annotation (unreviewed entries).

Sub-pathway: thiamine diphosphate from thiamine
Step 1 of 1: thiamine diphosphokinase (EC 2.7.6.2). Genes: LOC114239757 (A0A6J2J910)
  thiamine + ATP = thiamine diphosphate + AMP + H(+) [RHEA:11576]
